Alanine, aspartate and glutamate metabolism - Vibrio pomeroyi YSX02
KEGG pathway vpx00250
Organism: Vibrio pomeroyi YSX02
Genes are placed on KEGG's reference pathway by orthology. The organism may not use every step.
Only part of this genome's gene assignments is listed here.
Class: Metabolism > Amino acid metabolism

[Reactions]
  L-Glutamate <=> Ammonia + 2-Oxoglutarate. L-Glutamate + NADP+ + H2O <=> 2-Oxoglutarate + Ammonia + NADPH + H+ (R00248, EC 1.4.1.13). Catalysed by glutamate synthase (NADPH) large chain: gltB (L0992_02425).
  L-Glutamine + 2-Oxoglutarate => L-Glutamate. 2 L-Glutamate + NADP+ <=> L-Glutamine + 2-Oxoglutarate + NADPH + H+ (R00114, EC 1.4.1.13). Catalysed by glutamate synthase (NADPH) large chain: gltB.
  L-Glutamine => Ammonia + L-Glutamate. L-Glutamine + H2O <=> L-Glutamate + Ammonia (R00256, EC 3.5.1.2, 6.3.5.5). Catalysed by glutaminase: glsB (L0992_13810); carbamoyl-phosphate synthase large subunit: carB (L0992_02375); carbamoyl-phosphate synthase small subunit: carA (L0992_02370).
  L-Glutamine => Carbamoyl phosphate. 2 ATP + L-Glutamine + HCO3- + H2O <=> 2 ADP + Orthophosphate + L-Glutamate + Carbamoyl phosphate (R00575, EC 6.3.5.5). Catalysed by carbamoyl-phosphate synthase large subunit: carB; carbamoyl-phosphate synthase small subunit: carA.
  L-Glutamine => D-Glucosamine 6-phosphate. L-Glutamine + D-Fructose 6-phosphate <=> L-Glutamate + D-Glucosamine 6-phosphate (R00768, EC 2.6.1.16). Catalysed by glutamine---fructose-6-phosphate transaminase (isomerizing): glmS (L0992_02045).
  L-Glutamine => 5-Phosphoribosylamine. 5-Phosphoribosylamine + Diphosphate + L-Glutamate <=> L-Glutamine + 5-Phospho-alpha-D-ribose 1-diphosphate + H2O (R01072, EC 2.4.2.14). Catalysed by amidophosphoribosyltransferase: purF (L0992_11375).
  (S)-1-Pyrroline-5-carboxylate <=> L-Glutamate. (S)-1-Pyrroline-5-carboxylate + NAD+ + 2 H2O <=> L-Glutamate + NADH + H+ (R00707, EC 1.2.1.88). Catalysed by RHH-type transcriptional regulator, proline utilization regulon repressor / proline dehydrogenase / delta 1-pyrroline-5-carboxylate dehydrogenase: putA (L0992_21025).
  (S)-1-Pyrroline-5-carboxylate <=> L-Glutamate. (S)-1-Pyrroline-5-carboxylate + NADP+ + 2 H2O <=> L-Glutamate + NADPH + H+ (R00708, EC 1.2.1.88). Catalysed by RHH-type transcriptional regulator, proline utilization regulon repressor / proline dehydrogenase / delta 1-pyrroline-5-carboxylate dehydrogenase: putA.
  L-Asparagine => L-Aspartate. L-Asparagine + H2O <=> L-Aspartate + Ammonia (R00485, EC 3.5.1.1). Catalysed by L-asparaginase: ansA (L0992_11265).
  L-Aspartate => Fumarate. L-Aspartate <=> Fumarate + Ammonia (R00490, EC 4.3.1.1). Catalysed by aspartate ammonia-lyase: aspA (L0992_14915).
  L-Aspartate <=> L-Asparagine. ATP + L-Aspartate + L-Glutamine + H2O <=> AMP + Diphosphate + L-Asparagine + L-Glutamate (R00578, EC 6.3.5.4). Catalysed by asparagine synthase (glutamine-hydrolysing): asnB (L0992_11800).
  L-Aspartate => N-(L-Arginino)succinate. ATP + L-Citrulline + L-Aspartate <=> AMP + Diphosphate + N-(L-Arginino)succinate (R01954, EC 6.3.4.5). Catalysed by argininosuccinate synthase: L0992_14740.
